Organism: Devosia insulae DS-56. Proteins placed by automatic annotation (unreviewed entries).

Sub-pathway: L-ornithine and urea from L-arginine
Step 1 of 1: arginase (EC 3.5.3.1). Genes: VW23_022105 (A0A1E5XNZ7)
  L-arginine + H2O = urea + L-ornithine [RHEA:20569]

Pathway: urea cycle (nitrogen metabolism) in Devosia insulae DS-56.
